L-proline biosynthesis in Paracoccus homiensis

Class: Amino-acid biosynthesis. Proteins placed by automatic annotation (unreviewed entries).

Sub-pathway: L-glutamate 5-semialdehyde from L-glutamate
Step 1 of 2: glutamate 5-kinase (EC 2.7.2.11). Genes: proB (SAMN04489858_10972, A0A1I0GSY3)
  L-glutamate + ATP = L-glutamyl 5-phosphate + ADP [RHEA:14877]
Step 2 of 2: glutamate-5-semialdehyde dehydrogenase (EC 1.2.1.41). Genes: proA (SAMN04489858_12619, A0A1I0JG70)
  L-glutamate 5-semialdehyde + phosphate + NADP(+) = L-glutamyl 5-phosphate + NADPH + H(+) [RHEA:19541]

Sub-pathway: L-proline from L-glutamate 5-semialdehyde
Step 1 of 1: pyrroline-5-carboxylate reductase (EC 1.5.1.2). Genes: proC (SAMN04489858_10843, A0A1I0GD02)
  L-proline + NAD(+) = (S)-1-pyrroline-5-carboxylate + NADH + 2 H(+) [RHEA:14105]
  L-proline + NADP(+) = (S)-1-pyrroline-5-carboxylate + NADPH + 2 H(+) [RHEA:14109]
